A KEGG organism pathway
Organism: Zygosaccharomyces rouxii (Eukaryotes > Fungi > Ascomycetes > Saccharomycetes)
Genes are placed on KEGG's reference pathway by orthology. The organism may not use every step.

## Reaction sequence 1
1. Dolichyl phosphate => N-Acetyl-D-glucosaminyldiphosphodolichol. UDP-N-acetyl-alpha-D-glucosamine + Dolichyl phosphate <=> UMP + N-Acetyl-D-glucosaminyldiphosphodolichol (R05969, EC 2.7.8.15). Catalysed by UDP-N-acetylglucosamine--dolichyl-phosphate N-acetylglucosaminephosphotransferase: ZYRO0G21714g.
2. N-Acetyl-D-glucosaminyldiphosphodolichol => N,N'-Chitobiosyldiphosphodolichol. UDP-N-acetyl-D-glucosamine + N-Acetyl-D-glucosaminyldiphosphodolichol <=> UDP + N,N'-Chitobiosyldiphosphodolichol (R05970, EC 2.4.1.141). Catalysed by beta-1,4-N-acetylglucosaminyltransferase: ZYRO0G22352g; beta-1,4-N-acetylglucosaminyltransferase: ZYRO0G12430g.
3. N,N'-Chitobiosyldiphosphodolichol => (GlcNAc)2 (Man)1 (PP-Dol)1. GDP-D-mannose + N,N'-Chitobiosyldiphosphodolichol <=> GDP + G00003 (R05972, EC 2.4.1.142). Catalysed by beta-1,4-mannosyltransferase: ZYRO0C16368g.
4. (GlcNAc)2 (Man)1 (PP-Dol)1 => (GlcNAc)2 (Man)2 (PP-Dol)1. GDP-D-mannose + G00003 <=> GDP + G00004 (R05973, EC 2.4.1.132). Catalysed by alpha-1,3/alpha-1,6-mannosyltransferase: ZYRO0C13354g.
5. (GlcNAc)2 (Man)2 (PP-Dol)1 => (GlcNAc)2 (Man)3 (PP-Dol)1. GDP-D-mannose + G00004 <=> GDP + G00005 (R06238, EC 2.4.1.257). Catalysed by alpha-1,3/alpha-1,6-mannosyltransferase: ZYRO0C13354g.
6. (GlcNAc)2 (Man)3 (PP-Dol)1 => (GlcNAc)2 (Man)4 (PP-Dol)1. G00005 + GDP-D-mannose <=> G10526 + GDP (R06127, EC 2.4.1.131). Catalysed by alpha-1,2-mannosyltransferase: ZYRO0D02530g.
7. (GlcNAc)2 (Man)4 (PP-Dol)1 => (GlcNAc)2 (Man)5 (PP-Dol)1. G10526 + GDP-D-mannose <=> G00006 + GDP (R06128, EC 2.4.1.131). Catalysed by alpha-1,2-mannosyltransferase: ZYRO0D02530g.
8. (GlcNAc)2 (Man)5 (PP-Dol)1 => (GlcNAc)2 (Man)6 (PP-Dol)1. Dolichyl phosphate D-mannose + G00006 <=> Dolichyl phosphate + G10595 (R06258, EC 2.4.1.258). Catalysed by alpha-1,3-mannosyltransferase: ZYRO0B03696g.
9. (GlcNAc)2 (Man)6 (PP-Dol)1 => (GlcNAc)2 (Man)7 (PP-Dol)1. Dolichyl phosphate D-mannose + G10595 <=> Dolichyl phosphate + G10596 (R06259, EC 2.4.1.259). Catalysed by alpha-1,2-mannosyltransferase: ZYRO0F15180g.
10. (GlcNAc)2 (Man)7 (PP-Dol)1 => (GlcNAc)2 (Man)8 (PP-Dol)1. Dolichyl phosphate D-mannose + G10596 <=> Dolichyl phosphate + G10597 (R06260, EC 2.4.1.260). Catalysed by alpha-1,6-mannosyltransferase: ZYRO0D08250g.
11. (GlcNAc)2 (Man)8 (PP-Dol)1 => (GlcNAc)2 (Man)9 (PP-Dol)1. Dolichyl phosphate D-mannose + G10597 <=> Dolichyl phosphate + G00007 (R06261, EC 2.4.1.261). Catalysed by alpha-1,2-mannosyltransferase: ZYRO0F15180g.
12. From the substrate of step 1: Dolichyl phosphate => Dolichyl beta-D-glucosyl phosphate. UDP-glucose + Dolichyl phosphate <=> UDP + Dolichyl beta-D-glucosyl phosphate (R01005, EC 2.4.1.117). Catalysed by dolichyl-phosphate beta-glucosyltransferase: ZYRO0E07678g.
13. Dolichyl beta-D-glucosyl phosphate + (GlcNAc)2 (Man)9 (PP-Dol)1 => (Glc)1 (GlcNAc)2 (Man)9 (PP-Dol)1. Dolichyl D-glucosyl phosphate + G00007 <=> Dolichyl phosphate + G10598 (R06262, EC 2.4.1.267). Catalysed by alpha-1,3-glucosyltransferase: ZYRO0C07744g.
14. (Glc)1 (GlcNAc)2 (Man)9 (PP-Dol)1 => (Glc)2 (GlcNAc)2 (Man)9 (PP-Dol)1. Dolichyl D-glucosyl phosphate + G10598 <=> Dolichyl phosphate + G10599 (R06263, EC 2.4.1.265). Catalysed by alpha-1,3-glucosyltransferase: ZYRO0A11506g.
15. (Glc)2 (GlcNAc)2 (Man)9 (PP-Dol)1 => (Glc)3 (GlcNAc)2 (Man)9 (PP-Dol)1. Dolichyl D-glucosyl phosphate + G10599 <=> Dolichyl phosphate + G00008 (R06264, EC 2.4.1.256). Catalysed by alpha-1,2-glucosyltransferase: ZYRO0B15202g.

## Reaction sequence 2
1. (Glc)3 (GlcNAc)2 (Man)9 (Asn)1 => (Glc)2 (GlcNAc)2 (Man)9 (Asn)1. H2O + G00009 <=> beta-D-Glucose + G00171 (R05979, EC 3.2.1.106). Catalysed by mannosyl-oligosaccharide glucosidase: ZYRO0G09702g.
2. (Glc)2 (GlcNAc)2 (Man)9 (Asn)1 => (Glc)1 (GlcNAc)2 (Man)9 (Asn)1. H2O + G00171 <=> D-Glucose + G00010 (R05980, EC 3.2.1.207). Catalysed by mannosyl-oligosaccharide alpha-1,3-glucosidase: ZYRO0E01760g, ZYRO0E01782g.
3. (Glc)1 (GlcNAc)2 (Man)9 (Asn)1 => (GlcNAc)2 (Man)9 (Asn)1. H2O + G00010 <=> D-Glucose + G00011 (R05981, EC 3.2.1.207). Catalysed by mannosyl-oligosaccharide alpha-1,3-glucosidase: ZYRO0E01760g, ZYRO0E01782g.
4. (GlcNAc)2 (Man)9 (Asn)1 => (GlcNAc)2 (Man)8 (Asn)1. H2O + G00011 <=> D-Mannose + G10694 (R06722, EC 3.2.1.209). Catalysed by endoplasmic reticulum Man9GlcNAc2 1,2-alpha-mannosidase: ZYRO0B08360g.
5. (GlcNAc)2 (Man)8 (Asn)1 => (GlcNAc)2 (Man)5 (Asn)1. G10694 + 3 H2O <=> G00012 + 3 D-Mannose (R12479, EC 3.2.1.113). Catalysed by mannosyl-oligosaccharide alpha-1,2-mannosidase: ZYRO0F03168g.

## Further reactions
  (Glc)3 (GlcNAc)2 (Man)9 (PP-Dol)1 + Protein asparagine => Dolichyl diphosphate + (Glc)3 (GlcNAc)2 (Man)9 (Asn)1. Protein asparagine + G00008 <=> Dolichyl diphosphate + G00009 (R05976, EC 2.4.99.18). Catalysed by dolichyl-diphosphooligosaccharide---protein glycosyltransferase: ZYRO0G09878g; dolichyl-diphosphooligosaccharide---protein glycosyltransferase subunit 1 (ribophorin I): ZYRO0B10186g; dolichyl-diphosphooligosaccharide---protein glycosyltransferase subunit 2 (ribophorin II): ZYRO0A08074g; dolichyl-diphosphooligosaccharide---protein glycosyltransferase subunit DAD1/OST2: ZYRO0B09460g; dolichyl-diphosphooligosaccharide---protein glycosyltransferase subunit 3/6: ZYRO0C15356g, ZYRO0D13112g; dolichyl-diphosphooligosaccharide---protein glycosyltransferase subunit DDOST/WBP1: ZYRO0D09350g; dolichyl-diphosphooligosaccharide---protein glycosyltransferase subunit 5: ZYRO0E08998g.
  Dolichol => Dolichyl phosphate. CTP + Dolichol <=> CDP + Dolichyl phosphate (R01018, EC 2.7.1.108). Catalysed by dolichol kinase: ZYRO0E06006g.
  GDP-mannose + Dolichyl phosphate => Dolichyl phosphate D-mannose. GDP-mannose + Dolichyl phosphate <=> GDP + Dolichyl phosphate D-mannose (R01009, EC 2.4.1.83). Catalysed by dolichol-phosphate mannosyltransferase: ZYRO0D00968g.
  Dolichyl diphosphate => Dolichyl phosphate. Dolichyl diphosphate + H2O <=> Dolichyl phosphate + Orthophosphate (R01004, EC 3.6.1.43). Catalysed by dolichyldiphosphatase: ZYRO0A12650g.
  Polyprenol => Dolichol. Dolichol + NADP+ <=> Polyprenol + NADPH + H+ (R12299, EC 1.3.1.94). Catalysed by 3-oxo-5-alpha-steroid 4-dehydrogenase 3 / polyprenol reductase: ZYRO0D16852g.
  ditrans,polycis-Polyprenal => Dolichal. Dolichal + NADP+ <=> ditrans,polycis-Polyprenal + NADPH + H+ (R13444, EC 1.3.1.94). Catalysed by 3-oxo-5-alpha-steroid 4-dehydrogenase 3 / polyprenol reductase: ZYRO0D16852g.

## Interactions and regulation (reference wiring, genes placed by orthology)
  ZYRO0B08360g [MAN1B] is linked to ZYRO0F03168g [MAN1A_C] (relation type not given).

## Compounds on the reference map, across all species
GDP-mannose; Dolichyl phosphate; Dolichol; Dolichyl diphosphate; Dolichyl beta-D-glucosyl phosphate; Protein asparagine; Dolichyl phosphate D-mannose; Polyprenol; ditrans,polycis-Polyprenal; Dolichal; N-Acetyl-D-glucosaminyldiphosphodolichol; N,N'-Chitobiosyldiphosphodolichol; (GlcNAc)2 (Man)1 (PP-Dol)1; (GlcNAc)2 (Man)2 (PP-Dol)1; (GlcNAc)2 (Man)3 (PP-Dol)1; (GlcNAc)2 (Man)5 (PP-Dol)1; (GlcNAc)2 (Man)9 (PP-Dol)1; (Glc)3 (GlcNAc)2 (Man)9 (PP-Dol)1; (Glc)3 (GlcNAc)2 (Man)9 (Asn)1; (Glc)1 (GlcNAc)2 (Man)9 (Asn)1; (GlcNAc)2 (Man)9 (Asn)1; (GlcNAc)2 (Man)5 (Asn)1; (GlcNAc)3 (Man)5 (Asn)1; (GlcNAc)3 (Man)3 (Asn)1; (GlcNAc)4 (Man)3 (Asn)1; Core fucose; (Gal)2 (GlcNAc)4 (LFuc)1 (Man)3 (Asn)1; DS 3; (GlcNAc)5 (Man)3 (Asn)1; (GlcNAc)5 (Man)3 (Asn)1; (GlcNAc)6 (Man)3 (Asn)1; (GlcNAc)7 (Man)3 (Asn)1; (Glc)2 (GlcNAc)2 (Man)9 (Asn)1; (GlcNAc)2 (Man)4 (PP-Dol)1; (GlcNAc)2 (Man)6 (PP-Dol)1; (GlcNAc)2 (Man)7 (PP-Dol)1; (GlcNAc)2 (Man)8 (PP-Dol)1; (Glc)1 (GlcNAc)2 (Man)9 (PP-Dol)1; (Glc)2 (GlcNAc)2 (Man)9 (PP-Dol)1; (GlcNAc)2 (Man)8 (Asn)1

The pathway described above: N-Glycan biosynthesis - Zygosaccharomyces rouxii
KEGG pathway zro00510
Class: Metabolism > Glycan biosynthesis and metabolism

N-glycans or asparagine-linked glycans are major constituents of glycoproteins in eukaryotes. N-glycans are covalently attached to asparagine with the consensus sequence of Asn-X-Ser/Thr by an N-glycosidic bond, GlcNAc b1- Asn. Biosynthesis of N-glycans begins on the cytoplasmic face of the ER membrane with the transferase reaction of UDP-GlcNAc and the lipid-like precursor P-Dol (dolichol phosphate) to generate GlcNAc a1- PP-Dol. After sequential addition of monosaccharides by ALG glycosyltransferases, the N-glycan precursor is attached by the OST (oligosaccharyltransferase) complex to the polypeptide chain that is being synthesized and translocated through the ER membrane. The protein-bound N-glycan precursor is subsequently trimmed, extended, and modified in the ER and Golgi by a complex series of reactions catalyzed by membrane-bound glycosidases and glycosyltransferases. N-glycans thus synthesized are classified into three types: high-mannose type, complex type, and hybrid type. Defects in N-glycan biosynthesis lead to a variety of human diseases known as congenital disorders of glycosylation.

## Modules complete in this genome
  N-glycan precursor biosynthesis (M00055)
  N-glycosylation by oligosaccharyltransferase (M00072)
  N-glycan precursor trimming (M00073)
  N-glycan biosynthesis, high-mannose type (M00074)

## Related pathways
  Fructose and mannose metabolism; Other glycan degradation; Various types of N-glycan biosynthesis; Mannose type O-glycan biosynthesis; Amino sugar and nucleotide sugar metabolism; Glycosylphosphatidylinositol (GPI)-anchor biosynthesis; Terpenoid backbone biosynthesis
